Pathway: Thiamine metabolism - Vibrio diabolicus
KEGG pathway vdb00730
Organism: Vibrio diabolicus (Prokaryotes > Bacteria > other Gammaproteobacteria > Vibrio)
Projected from a reference pathway through KEGG orthologs, so not all of it need apply to this organism.
Class: Metabolism > Metabolism of cofactors and vitamins

Thiamine biosynthesis, prokaryotes, AIR (+ DXP/tyrosine) => TMP/TPP (module M00127, complete in this genome):
(1) Sulfur-carrier protein => Adenylyl-[sulfur-carrier protein]. Sulfur-carrier protein + ATP <=> Adenylyl-[sulfur-carrier protein] + Diphosphate (R07459, EC 2.7.7.73). Catalysed by sulfur carrier protein ThiS adenylyltransferase: AL552_24185.
(2) Adenylyl-[sulfur-carrier protein] => Thiocarboxy-[sulfur-carrier protein]. [Enzyme]-S-sulfanylcysteine + Adenylyl-[sulfur-carrier protein] + Reduced acceptor <=> AMP + Thiocarboxy-[sulfur-carrier protein] + [Enzyme]-cysteine + Acceptor (R07461, EC 2.8.1.4). Catalysed by tRNA uracil 4-sulfurtransferase: AL552_11760.
(3) New starting compound: L-Tyrosine => Iminoglycine. L-Tyrosine + S-Adenosyl-L-methionine + Reduced acceptor <=> Iminoglycine + 4-Cresol + 5'-Deoxyadenosine + L-Methionine + Acceptor (R10246, EC 4.1.99.19). Catalysed by 2-iminoacetate synthase: thiH (AL552_24170).
(4) 1-Deoxy-D-xylulose 5-phosphate + Iminoglycine + Thiocarboxy-[sulfur-carrier protein] => 2-[(2R,5Z)-2-Carboxy-4-methylthiazol-5(2H)-ylidene]ethyl phosphate. 1-Deoxy-D-xylulose 5-phosphate + Iminoglycine + Thiocarboxy-[sulfur-carrier protein] <=> 2-[(2R,5Z)-2-Carboxy-4-methylthiazol-5(2H)-ylidene]ethyl phosphate + Sulfur-carrier protein + 2 H2O (R10247, EC 2.8.1.10). Catalysed by thiazole synthase: AL552_24175.
(5) 2-[(2R,5Z)-2-Carboxy-4-methylthiazol-5(2H)-ylidene]ethyl phosphate => 2-(2-Carboxy-4-methylthiazol-5-yl)ethyl phosphate. Reaction R09977. No gene is listed for this step.
(6) New starting compound: Aminoimidazole ribotide => 4-Amino-2-methyl-5-(phosphooxymethyl)pyrimidine. Aminoimidazole ribotide + S-Adenosyl-L-methionine <=> 4-Amino-2-methyl-5-(phosphooxymethyl)pyrimidine + 5'-Deoxyadenosine + L-Methionine + Formate + CO (R03472, EC 4.1.99.17). Catalysed by phosphomethylpyrimidine synthase: AL552_24195.
(7) 4-Amino-2-methyl-5-(phosphooxymethyl)pyrimidine => 4-Amino-5-hydroxymethyl-2-methylpyrimidine diphosphate. ATP + 4-Amino-2-methyl-5-(phosphooxymethyl)pyrimidine <=> ADP + 4-Amino-5-hydroxymethyl-2-methylpyrimidine diphosphate (R04509, EC 2.7.4.7). Catalysed by hydroxymethylpyrimidine/phosphomethylpyrimidine kinase: thiD (AL552_02620).
(8) 4-Amino-5-hydroxymethyl-2-methylpyrimidine diphosphate + 2-(2-Carboxy-4-methylthiazol-5-yl)ethyl phosphate => Thiamin monophosphate. 4-Amino-5-hydroxymethyl-2-methylpyrimidine diphosphate + 2-(2-Carboxy-4-methylthiazol-5-yl)ethyl phosphate <=> Thiamin monophosphate + Diphosphate + CO2 (R10712, EC 2.5.1.3). Catalysed by thiamine-phosphate pyrophosphorylase: thiE (AL552_02650), thiE (AL552_24190).
(9) Thiamin monophosphate => Thiamin diphosphate. ATP + Thiamin monophosphate <=> ADP + Thiamin diphosphate (R00617, EC 2.7.4.16). Catalysed by thiamine-monophosphate kinase: AL552_11725.

Thiamine salvage pathway, HMP/HET => TMP (module M00899, complete in this genome):
(1) 5-(2-Hydroxyethyl)-4-methylthiazole => 4-Methyl-5-(2-phosphooxyethyl)thiazole. ATP + 5-(2-Hydroxyethyl)-4-methylthiazole <=> ADP + 4-Methyl-5-(2-phosphooxyethyl)thiazole (R04448, EC 2.7.1.50). Catalysed by hydroxyethylthiazole kinase: AL552_02645.
(2) New starting compound: 4-Amino-5-hydroxymethyl-2-methylpyrimidine => 4-Amino-2-methyl-5-(phosphooxymethyl)pyrimidine. ATP + 4-Amino-5-hydroxymethyl-2-methylpyrimidine <=> ADP + 4-Amino-2-methyl-5-(phosphooxymethyl)pyrimidine (R03471, EC 2.7.1.49). Catalysed by hydroxymethylpyrimidine/phosphomethylpyrimidine kinase: thiD.
(3) 4-Amino-2-methyl-5-(phosphooxymethyl)pyrimidine => 4-Amino-5-hydroxymethyl-2-methylpyrimidine diphosphate. Reaction R04509 (thiD), as in step 7 of module M00127.
(4) 4-Amino-5-hydroxymethyl-2-methylpyrimidine diphosphate + 4-Methyl-5-(2-phosphooxyethyl)thiazole => Thiamin monophosphate. 4-Amino-5-hydroxymethyl-2-methylpyrimidine diphosphate + 4-Methyl-5-(2-phosphooxyethyl)thiazole <=> Diphosphate + Thiamin monophosphate (R03223, EC 2.5.1.3). Catalysed by thiamine-phosphate pyrophosphorylase: thiE.

Further reactions:
- Thiamin monophosphate => Thiamine. Thiamin monophosphate + H2O <=> Thiamine + Orthophosphate (R02135, EC 3.1.3.1, 3.1.3.100). Catalysed by alkaline phosphatase: AL552_19395; ribosome biogenesis GTPase / thiamine phosphate phosphatase: rsgA (AL552_03765), AL552_23015.
- Thiamin diphosphate => Thiamin monophosphate. Thiamin diphosphate + H2O <=> Thiamin monophosphate + Orthophosphate (R00615, EC 3.6.1.-). Catalysed by ribosome biogenesis GTPase / thiamine phosphate phosphatase: rsgA, AL552_23015.
- Thiamin diphosphate => Thiamin triphosphate. Thiamin diphosphate + ADP <=> Thiamin triphosphate + AMP (R11319, EC 2.7.4.3). Catalysed by adenylate kinase: AL552_12500.
- Thiamine => 4-Amino-5-hydroxymethyl-2-methylpyrimidine + 5-(2-Hydroxyethyl)-4-methylthiazole. Thiamine + H2O <=> 4-Amino-5-hydroxymethyl-2-methylpyrimidine + 5-(2-Hydroxyethyl)-4-methylthiazole + H+ (R02133, EC 3.5.99.2). Catalysed by thiaminase (transcriptional activator TenA): tenA (AL552_02640).
- 4-Amino-5-aminomethyl-2-methylpyrimidine => 4-Amino-5-hydroxymethyl-2-methylpyrimidine. 4-Amino-5-aminomethyl-2-methylpyrimidine + H2O <=> 4-Amino-5-hydroxymethyl-2-methylpyrimidine + Ammonia (R09993, EC 3.5.99.2). Catalysed by thiaminase (transcriptional activator TenA): tenA.
- D-Glyceraldehyde 3-phosphate + Pyruvate => 1-Deoxy-D-xylulose 5-phosphate. Pyruvate + D-Glyceraldehyde 3-phosphate <=> 1-Deoxy-D-xylulose 5-phosphate + CO2 (R05636, EC 2.2.1.7). Catalysed by 1-deoxy-D-xylulose-5-phosphate synthase: AL552_11735.
- [Enzyme]-cysteine + L-Cysteine => [Enzyme]-S-sulfanylcysteine. [Enzyme]-cysteine + L-Cysteine <=> [Enzyme]-S-sulfanylcysteine + L-Alanine (R07460, EC 2.8.1.7). Catalysed by cysteine desulfurase: AL552_11330.

Modules complete in this genome:
- Thiamine biosynthesis, prokaryotes, AIR (+ DXP/tyrosine) => TMP/TPP (M00127)
- Thiamine salvage pathway, HMP/HET => TMP (M00899)
